Organism: Nocardioides luteus. Proteins placed by automatic annotation (unreviewed entries).

Sub-pathway: menaquinol from 1,4-dihydroxy-2-naphthoate
Step 1 of 2: 1,4-dihydroxy-2-naphthoate polyprenyltransferase (EC 2.5.1.74). Genes: menA (UG56_024205, A0A1J4MZK9)
  an all-trans-polyprenyl diphosphate + 1,4-dihydroxy-2-naphthoate + H(+) = a 2-demethylmenaquinol + CO2 + diphosphate [RHEA:26478]
Step 2 of 2: demethylmenaquinone methyltransferase (EC 2.1.1.163). Genes: menG (UG56_024320, A0A1J4MXT2)
  a 2-demethylmenaquinol + S-adenosyl-L-methionine = a menaquinol + S-adenosyl-L-homocysteine + H(+) [RHEA:42640]

Not placed at a step:
Member: o-succinylbenzoate synthase (EC 4.2.1.113). Genes: menC (UG56_024255, A0A1J4N0T4)
  (1R,6R)-6-hydroxy-2-succinyl-cyclohexa-2,4-diene-1-carboxylate = 2-succinylbenzoate + H2O [RHEA:10196]
Member: 2-succinyl-5-enolpyruvyl-6-hydroxy-3-cyclohexene-1-carboxylic-acid synthase (EC 2.2.1.9). Genes: menD (UG56_024260, A0A1J4N165)
  isochorismate + 2-oxoglutarate + H(+) = 5-enolpyruvoyl-6-hydroxy-2-succinyl-cyclohex-3-ene-1-carboxylate + CO2 [RHEA:25593]
Member: 1,4-dihydroxy-2-naphthoyl-CoA synthase (EC 4.1.3.36). Genes: menB (UG56_001800, A0A1J4NAG0)
  2-succinylbenzoyl-CoA + H(+) = 1,4-dihydroxy-2-naphthoyl-CoA + H2O [RHEA:26562]

Pathway: menaquinone biosynthesis (quinol/quinone metabolism) in Nocardioides luteus.
